Pathway: DNA replication - Peptoniphilus equinus
KEGG pathway pequ03030
Organism: Peptoniphilus equinus (Prokaryotes > Bacteria > other Bacillota > Peptoniphilus)
Projected from a reference pathway through KEGG orthologs, so not all of it need apply to this organism.
Class: Genetic Information Processing > Replication and repair

A complex network of interacting proteins and enzymes is required for DNA replication. Generally, DNA replication follows a multistep enzymatic pathway. At the DNA replication fork, a DNA helicase (DnaB or MCM complex) precedes the DNA synthetic machinery and unwinds the duplex parental DNA in cooperation with the SSB or RPA. On the leading strand, replication occurs continuously in a 5 to 3 direction, whereas on the lagging strand, DNA replication occurs discontinuously by synthesis and joining of short Okazaki fragments. In prokaryotes, the leading strand replication apparatus consists of a DNA polymerase (pol III core), a sliding clamp (beta), and a clamp loader (gamma delta complex). The DNA primase (DnaG) is needed to form RNA primers. Normally, during replication of the lagging-strand DNA template, an RNA primer is removed either by an RNase H or by the 5 to 3 exonuclease activity of DNA pol I, and the DNA ligase joins the Okazaki fragments. In eukaryotes, three DNA polymerases (alpha, delta, and epsilon) have been identified. DNA primase forms a permanent complex with DNA polymerase alpha. PCNA and RFC function as a clamp and a clamp loader. FEN 1 and RNase H1 remove the RNA from the Okazaki fragments and DNA ligase I joins the DNA.

Genes:
- O6R05_07220: DNA polymerase III subunit alpha [K02337; EC 2.7.7.7]
- O6R05_03750: PolC-type DNA polymerase III [K03763; EC 2.7.7.7]
- dnaX (O6R05_02820): DNA polymerase III subunit gamma/tau [K02343; EC 2.7.7.7]
- O6R05_07070: DNA polymerase III subunit delta' [K02341; EC 2.7.7.7]
- holA (O6R05_04090): DNA polymerase III subunit delta [K02340; EC 2.7.7.7]
- dnaN (O6R05_00010): DNA polymerase III subunit beta [K02338; EC 2.7.7.7]
- dnaB (O6R05_07635): replicative DNA helicase [K02314; EC 5.6.2.3]
- dnaG (O6R05_02250): DNA primase [K02316; EC 2.7.7.101]
- O6R05_01460: single-stranded DNA-binding protein [K03111]
- O6R05_04710: single-stranded DNA-binding protein [K03111]
- O6R05_06850: ribonuclease HII [K03470; EC 3.1.26.4]
- polA (O6R05_04900): DNA polymerase I [K02335; EC 2.7.7.7]
- ligA (O6R05_03440): NAD-dependent DNA ligase LigA [K01972; EC 6.5.1.2]
